Abscisic acid (ABA) mediated signaling

Organism: Olea europaea
Source: Plant Reactome R-OEU-3899351; GO: abscisic acid-activated signaling pathway (GO:0009738)

Inferred computationally, by protein orthology, from the curated rice pathway; names of forms and residue numbers follow that pathway's proteins.

Part of: ABA biosynthesis and mediated signaling; Response to Drought; HSFA7/ HSFA6B-regulatory network-induced by drought and ABA.; Response to salinity

Steps (the source gives no order; links and order are inferred where one step's product is used by another):

Step 1. SnRK2 + ATP => phospho-SnRK2 + ADP
Reaction: ATP + Homologues of SnRK2-like => ADP + Homologues of phospho-SnRK2 like
Compartment: cytosol
Enzyme or catalyst: Homologues of SnRK2-like, protein kinase activity
Where:
  Homologues of SnRK2-like = any of OE9A001451, OE9A029748, OE9A042457, OE9A076388
  Homologues of phospho-SnRK2 like = any of phospho-OE9A001451, phospho-OE9A029748, phospho-OE9A042457, phospho-OE9A076388
  phospho-OE9A001451: with phosphorylated residue
  phospho-OE9A029748: with phosphorylated residue
  phospho-OE9A042457: with phosphorylated residue
  phospho-OE9A076388: with phosphorylated residue
Next: step 3

Step 2. CPK6-like + 6 Ca++ -> activated CPK6-like
Reaction: 4 Ca2+ + Homologues of CPK6 like => Activated CPK6 like
Compartment: cytosol
Inhibited by: PP2C
Where:
  Homologues of CPK6 like = any of OE9A064812, OE9A037893, OE9A033363
  Activated CPK6 like = complex of 4 Ca2+, Homologues of CPK6 like
  PP2C = any of Homologues of PP2C-30, Homologues of PP2C-like
  Homologues of PP2C-30 = any of OE9A090489, OE9A053514, OE9A118246, OE9A088701, OE9A042612, OE9A057947, OE9A101649
  Homologues of PP2C-like = any of OE9A009837, OE9A081712, OE9A069952, OE9A056993, OE9A038727, OE9A060402, OE9A047064, OE9A099194
Next: step 3

Step 3. SLAC1-like + ATP => phospho-SLAC1-like + ATP
Reaction: ATP [cytosol] + OE9A060891 [plasma membrane] => ADP [cytosol] + phospho-OE9A060891 [plasma membrane]
Enzyme or catalyst: Homologues of phospho-SnRK2 like [cytosol], protein kinase activity
Positive regulators: Activated CPK6 like [cytosol]
Where:
  phospho-OE9A060891: with phosphorylated residue

Step 4. PP2C and SAPK8 form an PP2C:SAPK8 complex
Reaction: PP2C + Homologues of SnRK2-like => PP2C:SnRK2 heterodimer
Compartment: cytosol
Where:
  PP2C:SnRK2 heterodimer = complex of PP2C, Homologues of SnRK2-like

Step 5. KAT1-like + ATP -> phospho-KAT1-like + ADP
Reaction: Homologues of KAT1 like [plasma membrane] + ATP [cytosol] => ADP [cytosol] + Homologues of phospho KAT1 like [plasma membrane]
Where:
  Homologues of KAT1 like = any of OE9A017335, OE9A001367, OE9A009431, OE9A074005
  Homologues of phospho KAT1 like = any of phospho-OE9A017335, phospho-OE9A001367, phospho-OE9A009431, phospho-OE9A074005
  phospho-OE9A017335: with phosphorylated residue
  phospho-OE9A001367: with phosphorylated residue
  phospho-OE9A009431: with phosphorylated residue
  phospho-OE9A074005: with phosphorylated residue

Participating genes (27): OE9A001367, OE9A001451, OE9A009431, OE9A009837, OE9A017335, OE9A029748, OE9A033363, OE9A037893, OE9A038727, OE9A042457, OE9A042612, OE9A047064, OE9A053514, OE9A056993, OE9A057947, OE9A060402, OE9A060891, OE9A064812, OE9A069952, OE9A074005, OE9A076388, OE9A081712, OE9A088701, OE9A090489, OE9A099194, OE9A101649, OE9A118246